MapMan bin: Coenzyme metabolism > FMN/FAD biosynthesis > bifunctional GTP cyclohydrolase II (RibA) and DHBP synthase (RibB)
Species: Eucalyptus grandis
Database: MapMan bin assignment (PLAZA 5.0)
Identifier: 7.10.3
Parent bin: Coenzyme metabolism > FMN/FAD biosynthesis

Genes assigned to this bin (3):
- LOC104452860 (bifunctional riboflavin biosynthesis protein RIBA 1, chloroplastic)
- LOC104455114 (bifunctional riboflavin biosynthesis protein RIBA 1, chloroplastic)
- LOC104415759 (bifunctional riboflavin biosynthesis protein RIBA 1, chloroplastic)
